Pathway: Folate transport and metabolism - Brucella pseudogrignonensis
KEGG pathway ops04981
Organism: Brucella pseudogrignonensis (Prokaryotes > Bacteria > Alphaproteobacteria > Brucella)
The steps and any description are KEGG's general ones. This genome's genes are matched to them by orthology.
Class: Organismal Systems > Digestive system

Genes
A8A54_08795: 5-formyltetrahydrofolate cyclo-ligase [K01934; EC 6.3.3.2]
A8A54_06520: diacylglycerol kinase [K00287; EC 1.5.1.3]
glyA (A8A54_03320): serine hydroxymethyltransferase [K00600; EC 2.1.2.1]
A8A54_06525: thymidylate synthase [K00560; EC 2.1.1.45]
A8A54_00685: methionine synthase [K00548; EC 2.1.1.13]
